Pathway: Pyruvate metabolism - Pedobacter steynii
KEGG pathway psty00620
Organism: Pedobacter steynii (Prokaryotes > Bacteria > Bacteroidota > Pedobacter)
Genes are placed on KEGG's reference pathway by orthology. The organism may not use every step.
Class: Metabolism > Carbohydrate metabolism

[Pyruvate oxidation, pyruvate => acetyl-CoA (module M00307, complete in this genome)]
Step 1: Pyruvate + Thiamin diphosphate => 2-(alpha-Hydroxyethyl)thiamine diphosphate. Pyruvate + Thiamin diphosphate <=> 2-(alpha-Hydroxyethyl)thiamine diphosphate + CO2 (R00014, EC 1.2.4.1). Catalysed by pyruvate dehydrogenase E1 component subunit alpha: BFS30_10790; pyruvate dehydrogenase E1 component subunit beta: BFS30_05925.
Step 2: 2-(alpha-Hydroxyethyl)thiamine diphosphate + Enzyme N6-(lipoyl)lysine <=> [Dihydrolipoyllysine-residue acetyltransferase] S-acetyldihydrolipoyllysine + Thiamin diphosphate (R03270, EC 1.2.4.1). Catalysed by pyruvate dehydrogenase E1 component subunit alpha: BFS30_10790; pyruvate dehydrogenase E1 component subunit beta: BFS30_05925.
Step 3: [Dihydrolipoyllysine-residue acetyltransferase] S-acetyldihydrolipoyllysine <=> Acetyl-CoA + Enzyme N6-(dihydrolipoyl)lysine. Acetyl-CoA + Enzyme N6-(dihydrolipoyl)lysine <=> CoA + [Dihydrolipoyllysine-residue acetyltransferase] S-acetyldihydrolipoyllysine (R02569, EC 2.3.1.12). Catalysed by pyruvate dehydrogenase E2 component (dihydrolipoyllysine-residue acetyltransferase): BFS30_10795.
Alternative to steps 1-3: Pyruvate => Acetyl-CoA. Pyruvate + CoA + NAD+ <=> Acetyl-CoA + CO2 + NADH + H+ (R00209, EC 1.2.1.104). Catalysed by pyruvate dehydrogenase E1 component subunit alpha: BFS30_10790; pyruvate dehydrogenase E1 component subunit beta: BFS30_05925; dihydrolipoyl dehydrogenase: BFS30_16640, BFS30_07640; pyruvate dehydrogenase E2 component (dihydrolipoyllysine-residue acetyltransferase): BFS30_10795.
Step 4: Enzyme N6-(dihydrolipoyl)lysine <=> Enzyme N6-(lipoyl)lysine. Enzyme N6-(dihydrolipoyl)lysine + NAD+ <=> Enzyme N6-(lipoyl)lysine + NADH + H+ (R07618, EC 1.8.1.4). Catalysed by dihydrolipoyl dehydrogenase: BFS30_16640, BFS30_07640.

[CAM (Crassulacean acid metabolism), dark (module M00168, complete in this genome)]
Step 1: Phosphoenolpyruvate + CO2 => Oxaloacetate. Orthophosphate + Oxaloacetate <=> H2O + Phosphoenolpyruvate + CO2 (R00345, EC 4.1.1.31). Catalysed by phosphoenolpyruvate carboxylase: BFS30_05445.
Step 2: Oxaloacetate <=> (S)-Malate. (S)-Malate + NAD+ <=> Oxaloacetate + NADH + H+ (R00342, EC 1.1.1.37). Catalysed by malate dehydrogenase: BFS30_13840.

[Further reactions]
(S)-Malate <=> Pyruvate + CO2. (S)-Malate + NADP+ <=> Pyruvate + CO2 + NADPH + H+ (R00216, EC 1.1.1.40). Catalysed by malate dehydrogenase (oxaloacetate-decarboxylating)(NADP+): BFS30_07105.
Phosphoenolpyruvate => Pyruvate. ATP + Pyruvate <=> ADP + Phosphoenolpyruvate (R00200, EC 2.7.1.40). Catalysed by pyruvate kinase: BFS30_05855.
Acetyl phosphate => Acetate. Acetyl phosphate + H2O <=> Acetate + Orthophosphate (R00317, EC 3.6.1.7). Catalysed by acylphosphatase: BFS30_07055.
Acetate <=> Acetyl adenylate. ATP + Acetate <=> Diphosphate + Acetyl adenylate (R00316, EC 6.2.1.1). Catalysed by acetyl-CoA synthetase: BFS30_08655.
Acetyl adenylate <=> Acetyl-CoA. Acetyl adenylate + CoA <=> AMP + Acetyl-CoA (R00236, EC 6.2.1.1). Catalysed by acetyl-CoA synthetase: BFS30_08655.
Acetyl-CoA => Acetoacetyl-CoA. 2 Acetyl-CoA <=> CoA + Acetoacetyl-CoA (R00238, EC 2.3.1.9). Catalysed by acetyl-CoA C-acetyltransferase: BFS30_17770.
Pyruvate => Oxaloacetate. ATP + Pyruvate + HCO3- <=> ADP + Orthophosphate + Oxaloacetate (R00344, EC 6.4.1.1). Catalysed by pyruvate carboxylase: BFS30_02765.
Pyruvate => Acetate. Pyruvate + Ubiquinone + H2O <=> Acetate + Ubiquinol + CO2 (R03145, EC 1.2.5.1). Catalysed by pyruvate dehydrogenase (quinone): BFS30_25780.
Acetyl-CoA => Malonyl-CoA. ATP + Acetyl-CoA + HCO3- <=> ADP + Orthophosphate + Malonyl-CoA (R00742, EC 6.4.1.2). Catalysed by acetyl-CoA carboxylase, biotin carboxylase subunit: BFS30_07200, BFS30_10310; acetyl-CoA carboxylase carboxyl transferase subunit alpha: BFS30_12500; acetyl-CoA carboxylase carboxyl transferase subunit beta: BFS30_02435; acetyl-CoA carboxylase biotin carboxyl carrier protein: BFS30_07205.
Acetyl-CoA => alpha-Isopropylmalate. alpha-Isopropylmalate + CoA <=> Acetyl-CoA + 3-Methyl-2-oxobutanoic acid + H2O (R01213, EC 2.3.3.13). Catalysed by 2-isopropylmalate synthase: BFS30_09140.
Oxaloacetate <=> Phosphoenolpyruvate. ATP + Oxaloacetate <=> ADP + Phosphoenolpyruvate + CO2 (R00341, EC 4.1.1.49). Catalysed by phosphoenolpyruvate carboxykinase (ATP): BFS30_06300.
Phosphoenolpyruvate => Pyruvate. Nucleoside triphosphate + Pyruvate <=> NDP + Phosphoenolpyruvate (R02320, EC 2.7.1.40). Catalysed by pyruvate kinase: BFS30_05855.
(S)-Malate <=> Fumarate. (S)-Malate <=> Fumarate + H2O (R01082, EC 4.2.1.2). Catalysed by fumarate hydratase, class II: BFS30_10725.
(S)-Malate <=> Oxaloacetate. (S)-Malate + FAD <=> Oxaloacetate + FADH2 (R01257, EC 1.1.5.4). Catalysed by malate dehydrogenase (quinone): BFS30_20240.
Ethanol <=> Acetaldehyde. Ethanol + NADP+ <=> Acetaldehyde + NADPH + H+ (R00746, EC 1.1.1.2). Catalysed by alcohol dehydrogenase (NADP+): BFS30_22220.
Acetaldehyde <=> Acetate. Acetaldehyde + NAD+ + H2O <=> Acetate + NADH + H+ (R00710, EC 1.2.1.3). Catalysed by aldehyde dehydrogenase (NAD+): BFS30_05410.
Ethanol <=> Acetaldehyde. Ethanol + NAD+ <=> Acetaldehyde + NADH + H+ (R00754, EC 1.1.1.1). Catalysed by S-(hydroxymethyl)glutathione dehydrogenase / alcohol dehydrogenase: BFS30_22320.
(R)-S-Lactoylglutathione => (R)-Lactate. (R)-S-Lactoylglutathione + H2O <=> Glutathione + (R)-Lactate (R01736, EC 3.1.2.6). Catalysed by hydroxyacylglutathione hydrolase: BFS30_06095, BFS30_16680, BFS30_12355.
(R)-S-Lactoylglutathione <=> Methylglyoxal. (R)-S-Lactoylglutathione <=> Glutathione + Methylglyoxal (R02530, EC 4.4.1.5). Catalysed by lactoylglutathione lyase: BFS30_03065.

[Compounds on the reference map, across all species]
Pyruvate; Acetyl-CoA; Acetate; Oxaloacetate; Succinate; Formate; Thiamin diphosphate; Phosphoenolpyruvate; Malonyl-CoA; Acetaldehyde; Fumarate; (S)-Malate; (S)-Lactate; Acetyl phosphate; (R)-Lactate; Acetoacetyl-CoA; (S)-Lactaldehyde; Ethanol; Methylglyoxal; (R)-Lactaldehyde; (R)-2-Hydroxybutane-1,2,4-tricarboxylate; (R)-2-Ethylmalate; alpha-Isopropylmalate; Acetylenedicarboxylate; (R)-S-Lactoylglutathione; 2-Hydroxyethylenedicarboxylate; 2-(alpha-Hydroxyethyl)thiamine diphosphate; Acetyl adenylate; 2-Propylmalate; Enzyme N6-(lipoyl)lysine; Enzyme N6-(dihydrolipoyl)lysine; [Dihydrolipoyllysine-residue acetyltransferase] S-acetyldihydrolipoyllysine

[Modules complete in this genome]
CAM (Crassulacean acid metabolism), dark (M00168)
Pyruvate oxidation, pyruvate => acetyl-CoA (M00307)

[Related pathways]
Glycolysis / Gluconeogenesis; Citrate cycle (TCA cycle); Fatty acid biosynthesis; Alanine, aspartate and glutamate metabolism; Glycine, serine and threonine metabolism; Valine, leucine and isoleucine biosynthesis; Lysine biosynthesis; Glyoxylate and dicarboxylate metabolism; Propanoate metabolism; Butanoate metabolism; Nicotinate and nicotinamide metabolism
